# Curcumin Degradation (PW485095)

Organism: Helicobacter cinaedi CCUG 18818 = ATCC BAA-847
Category: Metabolic
Propagated by homology from PW001896

## Proteins
Poly(A) polymerase

## Genes in the diagram
HCBAA847_0920

## Compounds and other labels in the diagram
Curcumin; Dihydrocurcumin; Hydrogen Ion; NADP; NADPH; Tetrahydrocurcumin

## Description
Curcumin is metabolized by being reduced through a NADPH dependent curcumin reductase resulting in a dihydrocurcumin. This compound is then reduced again through a NADPH-dependent dihydrocurcumin reductase resulting in a tetrahydrocurcumin. It is not know yet how this compound enters E.coli